AGORA2 Dermabacter sp HFH0086: Vitamin B2 metabolism
Organism: Dermabacter sp HFH0086
10 reactions and 8 genes.

1. 3,4-Dihydroxy-2-butanone-4-phosphate synthase (DB4PS), EC 4.1.99.12
   D-ribulose 5-phosphate(2-) -> 3,4-dihydroxy-2-butanone 4-phosphate + Formate + H+  (cytosol)
   Genes: (HMPREF1484_RS09950 or HMPREF1484_RS09955) and (HMPREF1484_RS09955 or HMPREF1484_RS09950)

2. riboflavin synthase (RBFSa), EC 2.5.1.9
   4-(1-D-Ribitylamino)-5-aminouracil + 3,4-dihydroxy-2-butanone 4-phosphate -> 6,7-Dimethyl-8-(1-D-ribityl)lumazine + 2 H2O + phosphate  (cytosol)
   Genes: HMPREF1484_RS09945

3. riboflavin synthase (RBFSb), EC 2.5.1.9
   2 6,7-Dimethyl-8-(1-D-ribityl)lumazine -> 4-(1-D-Ribitylamino)-5-aminouracil + Riboflavin  (cytosol)
   Genes: HMPREF1484_RS09960

4. Riboflavin Kinase (RBFK), EC 2.7.1.26
   ATP + Riboflavin -> ADP + FMN + H+  (cytosol)
   Genes: HMPREF1484_RS00405 and HMPREF1484_RS00405

5. FMN Adenylyltransferase (FMNAT), EC 2.7.7.2
   ATP + FMN + H+ -> FAD + Diphosphate  (cytosol)
   Genes: HMPREF1484_RS00405 and HMPREF1484_RS00405

6. GTP cyclohydrolase II (GTPCII), EC 3.5.4.25
   GTP + 3 H2O -> 2,5-Diamino-6-hydroxy-4-(5-phosphoribosylamino)-pyrimidine + Formate + 2 H+ + Diphosphate  (cytosol)
   Genes: HMPREF1484_RS09950 or HMPREF1484_RS09955

7. diaminohydroxyphosphoribosylaminopyrimidine deaminase (DHPPDA), EC 3.5.4.26
   2,5-Diamino-6-hydroxy-4-(5-phosphoribosylamino)-pyrimidine + H2O + H+ -> 5-Amino-6-(5-phosphoribosylamino)uracil + Ammonium  (cytosol)
   Genes: HMPREF1484_RS09965 and HMPREF1484_RS09965

8. 5-amino-6-(5-phosphoribosylamino)uracil reductase (APRAUR), EC 1.1.1.193
   5-Amino-6-(5-phosphoribosylamino)uracil + H+ + NADPH -> 5-Amino-6-(5-phosphoribitylamino)uracil + NADP+  (cytosol)
   Genes: HMPREF1484_RS09965

9. pyrimidine phosphatase (PMDPHT), EC 3.1.3.-
   5-Amino-6-(5-phosphoribitylamino)uracil + H2O -> 4-(1-D-Ribitylamino)-5-aminouracil + phosphate  (cytosol)

10. GTP diphosphokinase (GTPDPK), EC 2.7.6.5
   ATP + GTP -> AMP + Guanosine 3-diphosphate 5-triphosphate + H+  (cytosol)
   Genes: HMPREF1484_RS07410 or HMPREF1484_RS00455

Genes: HMPREF1484_RS09965, HMPREF1484_RS09950, HMPREF1484_RS09955, HMPREF1484_RS00405, HMPREF1484_RS07410, HMPREF1484_RS00455, HMPREF1484_RS09945, HMPREF1484_RS09960